Inositol phosphate metabolism - Chryseobacterium cucumeris
KEGG pathway ccuc00562
Organism: Chryseobacterium cucumeris (Prokaryotes > Bacteria > Bacteroidota > Chryseobacterium)
Derived from the reference map by orthology, which does not show that the pathway is active here.
Only part of this genome's gene assignments is listed here.
Class: Metabolism > Carbohydrate metabolism

[Reactions]
  Glycerone phosphate => D-Glyceraldehyde 3-phosphate. D-Glyceraldehyde 3-phosphate <=> Glycerone phosphate (R01015, EC 5.3.1.1). Catalysed by triosephosphate isomerase (TIM): JNG87_16000.
